Glycolysis / Gluconeogenesis - Spiroplasma taiwanense
KEGG pathway stai00010
Organism: Spiroplasma taiwanense (Prokaryotes > Bacteria > Mycoplasmatota > Spiroplasma)
Derived from the reference map by orthology, which does not show that the pathway is active here.
Class: Metabolism > Carbohydrate metabolism

Glycolysis is the process of converting glucose into pyruvate and generating small amounts of ATP (energy) and NADH (reducing power). It is a central pathway that produces important precursor metabolites: six-carbon compounds of glucose-6P and fructose-6P and three-carbon compounds of glycerone-P, glyceraldehyde-3P, glycerate-3P, phosphoenolpyruvate, and pyruvate. Acetyl-CoA, another important precursor metabolite, is produced by oxidative decarboxylation of pyruvate. When the enzyme genes of this pathway are examined in completely sequenced genomes, the reaction steps of three-carbon compounds from glycerone-P to pyruvate form a conserved core module, which is found in almost all organisms and which sometimes contains operon structures in bacterial genomes. Gluconeogenesis is a synthesis pathway of glucose from noncarbohydrate precursors. It is essentially a reversal of glycolysis with minor variations of alternative paths.

Glycolysis (Embden-Meyerhof pathway), glucose => pyruvate (module M00001, complete in this genome):
1. alpha-D-Glucose => alpha-D-Glucose 6-phosphate. ATP + alpha-D-Glucose <=> ADP + alpha-D-Glucose 6-phosphate (R01786, EC 2.7.1.2). Catalysed by glucokinase: glk (STAIW_v1c02280), glk (STAIW_v1c06870), STAIW_v1c07950.
2. alpha-D-Glucose 6-phosphate <=> D-Fructose 6-phosphate (R13199, EC 5.3.1.9). Catalysed by glucose-6-phosphate isomerase: pgi (STAIW_v1c09010).
3. D-Fructose 6-phosphate => D-Fructose 1,6-bisphosphate. ATP + D-Fructose 6-phosphate <=> ADP + D-Fructose 1,6-bisphosphate (R00756, EC 2.7.1.11). Catalysed by 6-phosphofructokinase 1: pfkA (STAIW_v1c02190).
4. D-Fructose 1,6-bisphosphate <=> Glycerone phosphate + D-Glyceraldehyde 3-phosphate (R01068, EC 4.1.2.13). Catalysed by fructose-bisphosphate aldolase, class II: fbaA (STAIW_v1c10680).
5. Glycerone phosphate <=> D-Glyceraldehyde 3-phosphate. D-Glyceraldehyde 3-phosphate <=> Glycerone phosphate (R01015, EC 5.3.1.1). Catalysed by triosephosphate isomerase (TIM): tpiA (STAIW_v1c01900).
6. D-Glyceraldehyde 3-phosphate <=> 3-Phospho-D-glyceroyl phosphate. D-Glyceraldehyde 3-phosphate + Orthophosphate + NAD+ <=> 3-Phospho-D-glyceroyl phosphate + NADH + H+ (R01061, EC 1.2.1.12). Catalysed by glyceraldehyde 3-phosphate dehydrogenase (phosphorylating): gap (STAIW_v1c09560).
7. 3-Phospho-D-glyceroyl phosphate <=> 3-Phospho-D-glycerate. ATP + 3-Phospho-D-glycerate <=> ADP + 3-Phospho-D-glyceroyl phosphate (R01512, EC 2.7.2.3). Catalysed by phosphoglycerate kinase: pgk (STAIW_v1c09540).
8. 3-Phospho-D-glycerate <=> 2-Phospho-D-glycerate. 2-Phospho-D-glycerate <=> 3-Phospho-D-glycerate (R01518, EC 5.4.2.12). Catalysed by 2,3-bisphosphoglycerate-independent phosphoglycerate mutase: pgm (STAIW_v1c01920).
9. 2-Phospho-D-glycerate <=> Phosphoenolpyruvate. 2-Phospho-D-glycerate <=> Phosphoenolpyruvate + H2O (R00658, EC 4.2.1.11). Catalysed by enolase 1/2/3: eno (STAIW_v1c02110).
10. Phosphoenolpyruvate => Pyruvate. ATP + Pyruvate <=> ADP + Phosphoenolpyruvate (R00200, EC 2.7.1.40). Catalysed by pyruvate kinase: pyk (STAIW_v1c02200), pyk (STAIW_v1c02210).

Pyruvate oxidation, pyruvate => acetyl-CoA (module M00307, complete in this genome):
1. Pyruvate + Thiamin diphosphate => 2-(alpha-Hydroxyethyl)thiamine diphosphate. Pyruvate + Thiamin diphosphate <=> 2-(alpha-Hydroxyethyl)thiamine diphosphate + CO2 (R00014, EC 1.2.4.1). Catalysed by pyruvate dehydrogenase E1 component subunit alpha: pdhA (STAIW_v1c10410); pyruvate dehydrogenase E1 component subunit beta: pdhB (STAIW_v1c10400).
2. 2-(alpha-Hydroxyethyl)thiamine diphosphate + Enzyme N6-(lipoyl)lysine <=> [Dihydrolipoyllysine-residue acetyltransferase] S-acetyldihydrolipoyllysine + Thiamin diphosphate (R03270, EC 1.2.4.1). Catalysed by pyruvate dehydrogenase E1 component subunit alpha: pdhA; pyruvate dehydrogenase E1 component subunit beta: pdhB.
3. [Dihydrolipoyllysine-residue acetyltransferase] S-acetyldihydrolipoyllysine <=> Acetyl-CoA + Enzyme N6-(dihydrolipoyl)lysine. Acetyl-CoA + Enzyme N6-(dihydrolipoyl)lysine <=> CoA + [Dihydrolipoyllysine-residue acetyltransferase] S-acetyldihydrolipoyllysine (R02569, EC 2.3.1.12). Catalysed by pyruvate dehydrogenase E2 component (dihydrolipoyllysine-residue acetyltransferase): pdhC (STAIW_v1c10390).
  Alternative to steps 1-3: Pyruvate => Acetyl-CoA. Pyruvate + CoA + NAD+ <=> Acetyl-CoA + CO2 + NADH + H+ (R00209, EC 1.2.1.104). Catalysed by pyruvate dehydrogenase E1 component subunit alpha: pdhA; pyruvate dehydrogenase E1 component subunit beta: pdhB; dihydrolipoyl dehydrogenase: pdhD (STAIW_v1c10380); pyruvate dehydrogenase E2 component (dihydrolipoyllysine-residue acetyltransferase): pdhC.
4. Enzyme N6-(dihydrolipoyl)lysine <=> Enzyme N6-(lipoyl)lysine. Enzyme N6-(dihydrolipoyl)lysine + NAD+ <=> Enzyme N6-(lipoyl)lysine + NADH + H+ (R07618, EC 1.8.1.4). Catalysed by dihydrolipoyl dehydrogenase: pdhD.

Further reactions:
  beta-D-Glucose => beta-D-Glucose 6-phosphate. ATP + beta-D-Glucose <=> ADP + beta-D-Glucose 6-phosphate (R01600, EC 2.7.1.2). Catalysed by glucokinase: glk, STAIW_v1c07950.
  alpha-D-Glucose 6-phosphate <=> beta-D-Glucose 6-phosphate (R02739, EC 5.3.1.9). Catalysed by glucose-6-phosphate isomerase: pgi.
  alpha-D-Glucose 6-phosphate <=> beta-D-Fructose 6-phosphate (R02740, EC 5.3.1.9). Catalysed by glucose-6-phosphate isomerase: pgi.
  D-Glyceraldehyde 3-phosphate => 3-Phospho-D-glycerate. D-Glyceraldehyde 3-phosphate + NADP+ + H2O <=> 3-Phospho-D-glycerate + NADPH + H+ (R01058, EC 1.2.1.9). Catalysed by glyceraldehyde-3-phosphate dehydrogenase (NADP+): gapN (STAIW_v1c08970).
  (S)-Lactate <=> Pyruvate. (S)-Lactate + NAD+ <=> Pyruvate + NADH + H+ (R00703, EC 1.1.1.27). Catalysed by L-lactate dehydrogenase: ldh (STAIW_v1c09930).
  Ethanol <=> Acetaldehyde. Ethanol + NAD+ <=> Acetaldehyde + NADH + H+ (R00754, EC 1.1.1.1). Catalysed by alcohol dehydrogenase, propanol-preferring: STAIW_v1c00390.
  D-Glucose 1-phosphate <=> alpha-D-Glucose 6-phosphate (R00959, EC 5.4.2.2). Catalysed by phosphoglucomutase: manB (STAIW_v1c03120).
  D-Glucose => alpha-D-Glucose 6-phosphate. Protein N(pi)-phospho-L-histidine + D-Glucose <=> Protein histidine + alpha-D-Glucose 6-phosphate (R02738, EC 2.7.1.199). Catalysed by sugar PTS system EIIA component: crr (STAIW_v1c01270); glucose PTS system EIICB or EIICBA component: ptsG (STAIW_v1c04900), ptsG (STAIW_v1c06580).
  Salicin => Salicin 6-phosphate. Protein N(pi)-phospho-L-histidine + Salicin <=> Protein histidine + Salicin 6-phosphate (R04394, EC 2.7.1.-). Catalysed by sugar PTS system EIIA component: crr.
  Salicin 6-phosphate => beta-D-Glucose 6-phosphate. Salicin 6-phosphate + H2O <=> Salicyl alcohol + beta-D-Glucose 6-phosphate (R05134, EC 3.2.1.86). Catalysed by 6-phospho-beta-glucosidase: bgl (STAIW_v1c06220).
  Arbutin => Arbutin 6-phosphate. Protein N(pi)-phospho-L-histidine + Arbutin <=> Protein histidine + Arbutin 6-phosphate (R05132, EC 2.7.1.-). Catalysed by sugar PTS system EIIA component: crr.
  Arbutin 6-phosphate => beta-D-Glucose 6-phosphate. Arbutin 6-phosphate + H2O <=> Hydroquinone + beta-D-Glucose 6-phosphate (R05133, EC 3.2.1.86). Catalysed by 6-phospho-beta-glucosidase: bgl.

Modules complete in this genome:
  Glycolysis, core module involving three-carbon compounds (M00002)
  Glycolysis (Embden-Meyerhof pathway), glucose => pyruvate (M00001)
  Pyruvate oxidation, pyruvate => acetyl-CoA (M00307)
